(R)-mevalonate biosynthesis in Ailuropoda melanoleuca

Class: Metabolic intermediate biosynthesis. Proteins placed by automatic annotation (unreviewed entries).

Sub-pathway: (R)-mevalonate from acetyl-CoA
Step 2 of 3: hydroxymethylglutaryl-CoA synthase (EC 2.3.3.10). Genes: HMGCS1 (G1LB44), HMGCS2 (G1MH25), LOC100484975 (A0A7N5KCT0)
  acetoacetyl-CoA + acetyl-CoA + H2O = (3S)-3-hydroxy-3-methylglutaryl-CoA + CoA + H(+) [RHEA:10188]
Step 3 of 3: hydroxymethylglutaryl-CoA reductase (NADPH) (EC 1.1.1.34). Genes: HMGCR (G1L1H2)
  (R)-mevalonate + 2 NADP(+) + CoA = (3S)-3-hydroxy-3-methylglutaryl-CoA + 2 NADPH + 2 H(+) [RHEA:15989]
